Organism: Chitinilyticum piscinae. Proteins placed by automatic annotation (unreviewed entries).

Sub-pathway: glutathione from L-cysteine and L-glutamate
Step 2 of 2: glutathione synthase (EC 6.3.2.3). Genes: gshB (INR99_00305, A0A8J7K0B8)
  gamma-L-glutamyl-L-cysteine + glycine + ATP = glutathione + ADP + phosphate + H(+) [RHEA:13557]

Pathway: glutathione biosynthesis (sulfur metabolism) in Chitinilyticum piscinae.
